Organism: Arabidopsis thaliana
Source: MapMan bin assignment (MapMan store resource 532)

Genes assigned to this bin (1):
- CTR1 (Protein kinase superfamily protein)

MapMan bin: Phytohormone action > ethylene > perception and signal transduction > regulatory EIN2-phosphorylating kinase (CTR1)
Identifier: 11.5.2.6
Parent bin: Phytohormone action > ethylene > perception and signal transduction
